A KEGG organism pathway
Organism: Candidatus Mycobacterium wuenschmannii (Prokaryotes > Bacteria > Actinomycetota > Mycobacterium)
Derived from the reference map by orthology, which does not show that the pathway is active here.

Genes:
PT015_17380: peptidylprolyl isomerase [K03767; EC 5.2.1.8]

Name of this pathway: Viral life cycle - HIV-1 - Candidatus Mycobacterium wuenschmannii
KEGG pathway mwu03250
Class: Genetic Information Processing > Information processing in viruses
